Organism: Arabidopsis thaliana
Source: MapMan bin assignment (MapMan store resource 532)

Genes assigned to this bin (6):
- TBL1 (trichome birefringence-like protein (DUF828))
- TBL4 (TRICHOME BIREFRINGENCE-LIKE 4)
- TBL6 (TRICHOME BIREFRINGENCE-LIKE 6)
- TBL5 (TRICHOME BIREFRINGENCE-LIKE 5)
- TBL2 (trichome birefringence-like protein (DUF828))
- AT5G06700 (trichome birefringence-like protein (DUF828))

MapMan bin: Cell wall organisation > pectin > modification and degradation > pectin acetylation > polysaccharide O-acetyltransferase (TBR)
Identifier: 21.3.5.4.2
Parent bin: Cell wall organisation > pectin > modification and degradation > pectin acetylation
